A KEGG organism pathway
Organism: Halorhodospira halochloris (Prokaryotes > Bacteria > other Gammaproteobacteria > Halorhodospira)
Genes are placed on KEGG's reference pathway by orthology. The organism may not use every step.

## Genes
- ddlB (HH1059_18200): D-alanine--D-alanine ligase [K01921; EC 6.3.2.4]
- alr (HH1059_05230): alanine racemase [K01775; EC 5.1.1.1]
- murF (HH1059_18270): UDP-N-acetylmuramoylalanyl-D-glutamyl-2,6-diaminopimelate--D-alanyl-D-alanine ligase [K01929; EC 6.3.2.10]
- mraY (HH1059_18260): phospho-N-acetylmuramoyl-pentapeptide-transferase [K01000; EC 2.7.8.13]
- murG (HH1059_18230): UDP-N-acetylglucosamine--N-acetylmuramyl-(pentapeptide) pyrophosphoryl-undecaprenol N-acetylglucosamine transferase [K02563; EC 2.4.1.227]

This pathway is Vancomycin resistance - Halorhodospira halochloris.
KEGG pathway hhk01502
Class: Human Diseases > Drug resistance: antimicrobial
